Pathway: Monobactam biosynthesis - Actimicrobium sp. CCC2.4
KEGG pathway actb00261
Organism: Actimicrobium sp. CCC2.4 (Prokaryotes > Bacteria > Betaproteobacteria > Actimicrobium)
Derived from the reference map by orthology, which does not show that the pathway is active here.
Class: Metabolism > Biosynthesis of other secondary metabolites

[Reactions]
- L-Aspartate => 4-Phospho-L-aspartate. ATP + L-Aspartate <=> ADP + 4-Phospho-L-aspartate (R00480, EC 2.7.2.4). Catalysed by aspartate kinase: RHM62_15175.
- Sulfate => Adenylyl sulfate. ATP + Sulfate <=> Diphosphate + Adenylyl sulfate (R00529, EC 2.7.7.4). Catalysed by sulfate adenylyltransferase subunit 1: RHM62_07575; sulfate adenylyltransferase subunit 2: cysD (RHM62_07580).
- Pyruvate + L-Aspartate 4-semialdehyde => (2S,4S)-4-Hydroxy-2,3,4,5-tetrahydrodipicolinate. L-Aspartate 4-semialdehyde + Pyruvate <=> (2S,4S)-4-Hydroxy-2,3,4,5-tetrahydrodipicolinate + H2O (R10147, EC 4.3.3.7). Catalysed by 4-hydroxy-tetrahydrodipicolinate synthase: dapA (RHM62_12005).
- (2S,4S)-4-Hydroxy-2,3,4,5-tetrahydrodipicolinate => 2,3,4,5-Tetrahydrodipicolinate. 2,3,4,5-Tetrahydrodipicolinate + NAD+ + H2O <=> (2S,4S)-4-Hydroxy-2,3,4,5-tetrahydrodipicolinate + NADH + H+ (R04198, EC 1.17.1.8). Catalysed by 4-hydroxy-tetrahydrodipicolinate reductase: dapB (RHM62_18175).
- (2S,4S)-4-Hydroxy-2,3,4,5-tetrahydrodipicolinate => 2,3,4,5-Tetrahydrodipicolinate. 2,3,4,5-Tetrahydrodipicolinate + NADP+ + H2O <=> (2S,4S)-4-Hydroxy-2,3,4,5-tetrahydrodipicolinate + NADPH + H+ (R04199, EC 1.17.1.8). Catalysed by 4-hydroxy-tetrahydrodipicolinate reductase: dapB.

[Other genes on the map]
- asd (RHM62_08105): aspartate-semialdehyde dehydrogenase [K00133; EC 1.2.1.11]
